Carbohydrate metabolism > starch metabolism > biosynthesis > starch synthase activities
Vaccinium macrocarpon, MapMan bin assignment (PLAZA 5.0)

Identifier: 3.2.2.4
Parent bin: Carbohydrate metabolism > starch metabolism > biosynthesis
Child terms with annotated genes: Carbohydrate metabolism > starch metabolism > biosynthesis > starch synthase activities > starch synthase (SSI) (2); Carbohydrate metabolism > starch metabolism > biosynthesis > starch synthase activities > starch synthase (SSII) (1); Carbohydrate metabolism > starch metabolism > biosynthesis > starch synthase activities > starch synthase (SSIII) (1); Carbohydrate metabolism > starch metabolism > biosynthesis > starch synthase activities > starch synthase (SSIV) (1); Carbohydrate metabolism > starch metabolism > biosynthesis > starch synthase activities > starch synthase (SS5) (1); Carbohydrate metabolism > starch metabolism > biosynthesis > starch synthase activities > granule-bound starch (amylose) synthase (2); Carbohydrate metabolism > starch metabolism > biosynthesis > starch synthase activities > amylose biosynthesis regulatory scaffold protein (3)

Carbohydrate metabolism > starch metabolism > biosynthesis > starch synthase activities > starch synthase (SSI) (2):
vmacro06387, vmacro22640

Carbohydrate metabolism > starch metabolism > biosynthesis > starch synthase activities > starch synthase (SSII) (1):
- vmacro18187

Carbohydrate metabolism > starch metabolism > biosynthesis > starch synthase activities > starch synthase (SSIII) (1):
- vmacro03685

Carbohydrate metabolism > starch metabolism > biosynthesis > starch synthase activities > starch synthase (SSIV) (1):
vmacro03968

Carbohydrate metabolism > starch metabolism > biosynthesis > starch synthase activities > starch synthase (SS5) (1):
vmacro05469

Carbohydrate metabolism > starch metabolism > biosynthesis > starch synthase activities > granule-bound starch (amylose) synthase (2):
- vmacro06435
- vmacro06437

Carbohydrate metabolism > starch metabolism > biosynthesis > starch synthase activities > amylose biosynthesis regulatory scaffold protein (3):
- vmacro05527
- vmacro22382
- vmacro23322
